Biotin metabolism - Halalkalicoccus jeotgali
KEGG pathway hje00780
Organism: Halalkalicoccus jeotgali (Prokaryotes > Archaea > Methanobacteriota > Halalkalicoccus)
The steps and any description are KEGG's general ones. This genome's genes are matched to them by orthology.
Class: Metabolism > Metabolism of cofactors and vitamins

Biotin (vitamin H or vitamin B7) is the essential cofactor of biotin-dependent carboxylases, such as pyruvate carboxylase and acetyl-CoA carboxylase. Mammals cannot synthesize biotin, while in bacteria, fungi, and plants it is synthesized from pimelate thioester through different pathways. In E. coli and many organisms, pimelate thioester is derived from malonyl-ACP. The pathway starts with the methylation to malonyl-ACP methyl ester, followed by the fatty acid chain elongation cycle to form pimeloyl-ACP methyl ester, which is then demethylated to form pimeloyl-ACP. Pimeloyl-ACP is converted to biotin through the final four steps in the biotin bicyclic ring assembly, which are conserved among biotin-producing organisms. In B. subtilis, biotin is derived from pimeloyl-ACP formed by oxidative cleavage of long-chain acyl-ACPs. Some bacteria synthesize biotin from pimeloyl-CoA derived from pimelate. Biotin is covalently attached to biotin-dependent carboxylase by biotin protein ligase, also known as holocarboxylase synthase in mammals, to form an active holocarboxylase. After degradation of the biotinylated carboxylase into biocytin, it is further degraded by biotinidase to release free biotin, which is recycled in holocarboxylase synthesis. Biotin is catabolized by beta-oxidation of the valeric acid side chain or oxidation of sulfur in the heterocyclic ring.

Reactions:
- 3-Ketoglutaryl-[acp] methyl ester => 3-Hydroxyglutaryl-[acp] methyl ester. 3-Ketoglutaryl-[acp] methyl ester + NADPH + H+ <=> 3-Hydroxyglutaryl-[acp] methyl ester + NADP+ (R10116, EC 1.1.1.100). Catalysed by 3-oxoacyl-[acyl-carrier protein] reductase: HacjB3_00015, HacjB3_09590, HacjB3_15100, HacjB3_17573, HacjB3_17793, HacjB3_18583.
- 3-Ketopimeloyl-[acp] methyl ester => 3-Hydroxypimeloyl-[acp] methyl ester. 3-Ketopimeloyl-[acp] methyl ester + NADPH + H+ <=> 3-Hydroxypimeloyl-[acp] methyl ester + NADP+ (R10120, EC 1.1.1.100). Catalysed by 3-oxoacyl-[acyl-carrier protein] reductase: HacjB3_00015, HacjB3_09590, HacjB3_15100, HacjB3_17573, HacjB3_17793, HacjB3_18583.
- Biotin => Biotinyl-5'-AMP. ATP + Biotin <=> Diphosphate + Biotinyl-5'-AMP (R01074, EC 6.3.4.15). Catalysed by BirA family transcriptional regulator, biotin operon repressor / biotin---[acetyl-CoA-carboxylase] ligase: HacjB3_06970.
- Biotinyl-5'-AMP => Holo-[carboxylase]. Biotinyl-5'-AMP + Apo-[carboxylase] <=> AMP + Holo-[carboxylase] (R05145, EC 6.3.4.15). Catalysed by BirA family transcriptional regulator, biotin operon repressor / biotin---[acetyl-CoA-carboxylase] ligase: HacjB3_06970.
